# Fructose and mannose metabolism - Paraburkholderia atlantica CCGE1002
KEGG pathway bge00051
Organism: Paraburkholderia atlantica CCGE1002 (Prokaryotes > Bacteria > Betaproteobacteria > Paraburkholderia)
Genes are placed on KEGG's reference pathway by orthology. The organism may not use every step.
Class: Metabolism > Carbohydrate metabolism

GDP-Man biosynthesis, Fru-6P => GDP-Man (module M01000, complete in this genome)
1) D-Fructose 6-phosphate <=> D-Mannose 6-phosphate. D-Mannose 6-phosphate <=> D-Fructose 6-phosphate (R00772, EC 5.3.1.8). Catalysed by mannose-1-phosphate guanylyltransferase / mannose-6-phosphate isomerase: BC1002_3816, BC1002_0586, BC1002_1301, BC1002_1499, BC1002_3321, BC1002_0612.
2) D-Mannose 6-phosphate <=> D-Mannose 1-phosphate (R01818, EC 5.4.2.8). Catalysed by phosphomannomutase / phosphoglucomutase: BC1002_0655.
3) D-Mannose 1-phosphate => GDP-mannose. GTP + D-Mannose 1-phosphate <=> Diphosphate + GDP-mannose (R00885, EC 2.7.7.13). Catalysed by mannose-1-phosphate guanylyltransferase / mannose-6-phosphate isomerase: BC1002_3816, BC1002_0586, BC1002_1301, BC1002_1499, BC1002_3321, BC1002_0612.

GDP-6-deoxy-Tal biosynthesis, GDP-Man => GDP-6-deoxy-Tal (module M01019, complete in this genome)
1) GDP-mannose => GDP-4-dehydro-6-deoxy-D-mannose. GDP-mannose <=> GDP-4-dehydro-6-deoxy-D-mannose + H2O (R00888, EC 4.2.1.47). Catalysed by GDPmannose 4,6-dehydratase: BC1002_1515.
2) GDP-4-dehydro-6-deoxy-D-mannose => GDP-6-deoxy-D-talose. GDP-6-deoxy-D-talose + NAD+ <=> GDP-4-dehydro-6-deoxy-D-mannose + NADH + H+ (R03396, EC 1.1.1.135). Catalysed by GDP-6-deoxy-D-talose 4-dehydrogenase: BC1002_0607. Alternatively: GDP-6-deoxy-D-talose + NADP+ <=> GDP-4-dehydro-6-deoxy-D-mannose + NADPH + H+ (R03398, EC 1.1.1.135). Catalysed by GDP-6-deoxy-D-talose 4-dehydrogenase: BC1002_0607.

Further reactions
D-Fructose => D-Fructose 6-phosphate. ATP + D-Fructose <=> ADP + D-Fructose 6-phosphate (R00760, EC 2.7.1.4). Catalysed by fructokinase: BC1002_0168.
D-Fructose 1,6-bisphosphate => D-Fructose 6-phosphate. D-Fructose 1,6-bisphosphate + H2O <=> D-Fructose 6-phosphate + Orthophosphate (R00762, EC 3.1.3.11). Catalysed by fructose-1,6-bisphosphatase I / sedoheptulose-1,7-bisphosphatase: BC1002_3210; fructose-1,6-bisphosphatase I: BC1002_2284.
D-Fructose 1,6-bisphosphate <=> D-Glyceraldehyde 3-phosphate. D-Fructose 1,6-bisphosphate <=> Glycerone phosphate + D-Glyceraldehyde 3-phosphate (R01068, EC 4.1.2.13). Catalysed by fructose-bisphosphate aldolase, class I: BC1002_3891; fructose-bisphosphate aldolase, class II: BC1002_3213, BC1002_2535.
D-Glyceraldehyde 3-phosphate <=> Glycerone phosphate (R01015, EC 5.3.1.1). Catalysed by triosephosphate isomerase (TIM): BC1002_0954.
D-Fructose 1-phosphate <=> Glycerone phosphate + D-Glyceraldehyde (R02568, EC 4.1.2.13). Catalysed by fructose-bisphosphate aldolase, class I: BC1002_3891; fructose-bisphosphate aldolase, class II: BC1002_3213, BC1002_2535.
D-Glyceraldehyde => D-Glyceraldehyde 3-phosphate. ATP + D-Glyceraldehyde <=> ADP + D-Glyceraldehyde 3-phosphate (R01059, EC 2.7.1.28). Catalysed by triose/dihydroxyacetone kinase / FAD-AMP lyase (cyclizing): BC1002_5340.
D-Mannose => D-Mannose 6-phosphate. Protein N(pi)-phospho-L-histidine + D-Mannose <=> Protein histidine + D-Mannose 6-phosphate (R02630, EC 2.7.1.191). Catalysed by mannose PTS system EIIA component: BC1002_0255.
L-Rhamnofuranose => L-Rhamnono-1,4-lactone. L-Rhamnofuranose + NAD+ <=> L-Rhamnono-1,4-lactone + NADH + H+ (R03942, EC 1.1.1.173). Catalysed by L-rhamnose 1-dehydrogenase: BC1002_4237.
L-Rhamnonate => 2-Dehydro-3-deoxy-L-rhamnonate. L-Rhamnonate <=> 2-Dehydro-3-deoxy-L-rhamnonate + H2O (R03774, EC 4.2.1.90). Catalysed by L-rhamnonate dehydratase: BC1002_4238.
2-Dehydro-3-deoxy-L-rhamnonate => 2,4-Diketo-3-deoxy-L-fuconate. 2-Dehydro-3-deoxy-L-rhamnonate + NAD+ <=> 2,4-Diketo-3-deoxy-L-fuconate + NADH + H+ (R11339, EC 1.1.1.401). Catalysed by 2-dehydro-3-deoxy-L-rhamnonate dehydrogenase (NAD+): BC1002_4239.
2,4-Diketo-3-deoxy-L-fuconate => (S)-Lactate. 2,4-Diketo-3-deoxy-L-fuconate + H2O <=> (S)-Lactate + Pyruvate (R10691, EC 3.7.1.26). Catalysed by 2,4-didehydro-3-deoxy-L-rhamnonate hydrolase: BC1002_4178, BC1002_6428.
L-Sorbose => D-Sorbitol. D-Sorbitol + FAD <=> FADH2 + L-Sorbose (R02925, EC 1.1.99.21). Catalysed by D-sorbitol/glycerol dehydrogenase (acceptor) large subunit: BC1002_2507.
D-Sorbitol <=> D-Fructose. D-Sorbitol + NAD+ <=> D-Fructose + NADH + H+ (R00875, EC 1.1.1.14). Catalysed by L-iditol 2-dehydrogenase: BC1002_0627.
alpha-D-Glucose <=> D-Fructose (R00878, EC 5.3.1.5). Catalysed by xylose isomerase: BC1002_5301.
L-Fucose => L-Fucono-1,5-lactone. L-Fucose + NAD+ <=> L-Fucono-1,5-lactone + NADH + H+ (R08926, EC 1.1.1.122). Catalysed by D-threo-aldose 1-dehydrogenase: BC1002_5165.
L-Fucono-1,5-lactone => L-Fuconate. L-Fucono-1,5-lactone + H2O <=> L-Fuconate (R10689, EC 3.1.1.120). Catalysed by L-fucono-1,5-lactonase: BC1002_5166.
L-Fuconate => 2-Dehydro-3-deoxy-L-fuconate. L-Fuconate <=> 2-Dehydro-3-deoxy-L-fuconate + H2O (R03688, EC 4.2.1.68). Catalysed by L-fuconate dehydratase: BC1002_4816.
2-Dehydro-3-deoxy-L-fuconate => 2,4-Diketo-3-deoxy-L-fuconate. 2-Dehydro-3-deoxy-L-fuconate + NAD+ <=> 2,4-Diketo-3-deoxy-L-fuconate + NADH + H+ (R10690, EC 1.1.1.434). Catalysed by 2-dehydro-3-deoxy-L-fuconate 4-dehydrogenase: BC1002_5167.
L-Rhamnose => L-Rhamnono-1,4-lactone. L-Rhamnose + NADP+ <=> L-Rhamnono-1,4-lactone + NADPH + H+ (R10788, EC 1.1.1.377, 1.1.1.378). Catalysed by L-rhamnose 1-dehydrogenase: BC1002_4237.
L-Rhamnose => L-Rhamnono-1,4-lactone. L-Rhamnose + NAD+ <=> L-Rhamnono-1,4-lactone + NADH + H+ (R10995, EC 1.1.1.378). Catalysed by L-rhamnose 1-dehydrogenase: BC1002_4237.
Mannitol <=> D-Fructose. Mannitol + NAD+ <=> D-Fructose + NADH + H+ (R00868, EC 1.1.1.11). Catalysed by D-arabinitol 4-dehydrogenase: BC1002_2497.

Modules complete in this genome
GDP-Man biosynthesis, Fru-6P => GDP-Man (M01000)
GDP-6-deoxy-Tal biosynthesis, GDP-Man => GDP-6-deoxy-Tal (M01019)
